Shoot gravitropism: development, growth, and architecture of shoot in response to gravity

Organism: Sorghum bicolor
Source: Plant Reactome R-SBI-9924422; GO: gravitropism (GO:0009630)

Inferred computationally, by protein orthology, from the curated rice pathway; names of forms and residue numbers follow that pathway's proteins.

Parent pathway: Gravitropism under normal or artificial gravity environments
Child pathways:
- Gravity sensing and statolith sedimentation
- Strigolactone signaling
- Strigolactone-mediated axillary bud dormancy and suppression of tillering
- Shoot (tiller) formation and regulation of tiller angle
- Regulation of lemma joint development and leaf angle by cytokinin

Genes (sub-pathways included) (38): LOC110432961, LOC110433794, LOC110433802, LOC110433900, LOC110434687, LOC110434910, LOC8054230, LOC8054324, LOC8055644, LOC8062181, LOC8062677, LOC8062930, LOC8064025, LOC8065585, LOC8067400, LOC8067572, LOC8068068, LOC8068427, LOC8069167, LOC8069375, LOC8072902, LOC8073062, LOC8073779, LOC8073872, LOC8075661, LOC8075806, LOC8077014, LOC8080652, LOC8080859, LOC8081882, LOC8082148, LOC8082628, LOC8083370, LOC8083372, LOC8084565, NAB1, SORBI_3002G284600, SORBI_3005G002500